Cobalamin transport and metabolism - Paenibacillus woosongensis
KEGG pathway pwn04980
Organism: Paenibacillus woosongensis (Prokaryotes > Bacteria > Bacilli > Paenibacillus)
Genes are placed on KEGG's reference pathway by orthology. The organism may not use every step.
Class: Organismal Systems > Digestive system

Interactions and regulation (reference wiring, genes placed by orthology):
- QNH46_08050 [MMAB] activates Cob(II)alamin by binding.

Genes:
- QNH46_08050: cob(I)yrinic acid a,c-diamide adenosyltransferase [K00798; EC 2.5.1.17]
- metH (QNH46_13340): methionine synthase [K00548; EC 2.1.1.13]
